Mismatch repair - Sinorhizobium meliloti GR4
KEGG pathway smeg03430
Organism: Sinorhizobium meliloti GR4 (Prokaryotes > Bacteria > Alphaproteobacteria > Sinorhizobium)
Genes are placed on KEGG's reference pathway by orthology. The organism may not use every step.
Class: Genetic Information Processing > Replication and repair

Genes:
- C770_GR4Chr0404: DNA mismatch repair protein MutS [K03555]
- C770_GR4Chr0813: DNA mismatch repair protein MutL [K03572]
- C770_GR4Chr2199: Superfamily I DNA and RNA helicase [K03657; EC 5.6.2.4]
- C770_GR4pC0051: Superfamily I DNA and RNA helicase [K03657; EC 5.6.2.4]
- C770_GR4Chr0306: exodeoxyribonuclease VII, large subunit [K03601; EC 3.1.11.6]
- C770_GR4Chr0881: exodeoxyribonuclease VII, small subunit [K03602; EC 3.1.11.6]
- C770_GR4Chr1772: single-stranded-DNA-specific exonuclease RecJ [K07462; EC 3.1.-.-]
- C770_GR4Chr1581: single stranded DNA-binding protein (ssb) [K03111]
- C770_GR4Chr1305: DNA-directed DNA polymerase III (polc) [K02337; EC 2.7.7.7]
- C770_GR4Chr0343: DNA polymerase III, beta subunit [K02338; EC 2.7.7.7]
- C770_GR4Chr0238: DNA polymerase III, subunit gamma and tau [K02343; EC 2.7.7.7]
- C770_GR4Chr3429: DNA polymerase III, delta subunit [K02340; EC 2.7.7.7]
- C770_GR4Chr1634: DNA polymerase III subunit delta [K02341; EC 2.7.7.7]
- C770_GR4Chr0006: DNA polymerase III, epsilon subunit, Proteobacterial [K02342; EC 2.7.7.7]
- C770_GR4pC1295: DNA polymerase III, epsilon subunit and related 3-5 exonuclease [K02342; EC 2.7.7.7]
- C770_GR4Chr1165: DNA polymerase III, chi subunit [K02339; EC 2.7.7.7]
- C770_GR4Chr2220: DNA ligase, NAD-dependent [K01972; EC 6.5.1.2]
